# Protein biosynthesis > ribosome biogenesis > large ribosomal subunit (LSU) > LSU proteome > component RPL5

Organism: Chara braunii
Source: MapMan bin assignment (PLAZA 5.0)

Genes assigned to this bin (1):
- CBR_g41408

Identifier: 17.1.2.1.3
Parent bin: Protein biosynthesis > ribosome biogenesis > large ribosomal subunit (LSU) > LSU proteome
